# Vesicle trafficking > post-Golgi trafficking > vesicle tethering > TRAPP-III-complex-specific components > component TRAPPC11

Organism: Tripterygium wilfordii
Source: MapMan bin assignment (PLAZA 5.0)

Genes assigned to this bin (1):
- TWI73G0718

Identifier: 22.3.4.7.2
Parent bin: Vesicle trafficking > post-Golgi trafficking > vesicle tethering > TRAPP-III-complex-specific components
